A KEGG organism pathway
Organism: Paenibacillus albicereus (Prokaryotes > Bacteria > Bacilli > Paenibacillus)
Derived from the reference map by orthology, which does not show that the pathway is active here.

Reaction sequence 1
1. Acetyl-CoA <=> Acetyl phosphate. Acetyl-CoA + Orthophosphate <=> CoA + Acetyl phosphate (R00230, EC 2.3.1.8). Catalysed by putative phosphotransacetylase: HGI30_12015.
2. Acetyl phosphate <=> Acetate. ATP + Acetate <=> ADP + Acetyl phosphate (R00315, EC 2.7.2.1). Catalysed by acetate kinase: HGI30_10350.

Reaction sequence 2 (genes listed for only part of it)
1. Acetyl-CoA => Pyruvate. 2 Reduced ferredoxin + Acetyl-CoA + CO2 + 2 H+ <=> 2 Oxidized ferredoxin + Pyruvate + CoA (R01196, EC 1.2.7.11). Catalysed by 2-oxoglutarate/2-oxoacid ferredoxin oxidoreductase subunit alpha: HGI30_12025; 2-oxoglutarate/2-oxoacid ferredoxin oxidoreductase subunit beta: HGI30_12020.
2. Pyruvate => Phosphoenolpyruvate. ATP + Pyruvate + Orthophosphate <=> AMP + Phosphoenolpyruvate + Diphosphate (R00206, EC 2.7.9.1). Catalysed by pyruvate, orthophosphate dikinase: HGI30_20715.
3. Phosphoenolpyruvate => Oxaloacetate. Orthophosphate + Oxaloacetate <=> H2O + Phosphoenolpyruvate + CO2 (R00345, EC 4.1.1.31). Catalysed by phosphoenolpyruvate carboxylase: ppc (HGI30_03350).
4. Oxaloacetate => (S)-Malate. (S)-Malate + NAD+ <=> Oxaloacetate + NADH + H+ (R00342, EC 1.1.1.37). Catalysed by malate dehydrogenase: mdh (HGI30_16395).
5. (S)-Malate <=> Fumarate. (S)-Malate <=> Fumarate + H2O (R01082, EC 4.2.1.2). Catalysed by fumarate hydratase, class II: fumC (HGI30_20535).
6. Fumarate <=> Succinate. Quinone + Succinate <=> Hydroquinone + Fumarate (R02164, EC 1.3.5.1). Catalysed by succinate dehydrogenase flavoprotein subunit: sdhA (HGI30_17740); succinate dehydrogenase iron-sulfur subunit: sdhB (HGI30_17735); succinate dehydrogenase cytochrome b subunit: HGI30_17745.
7. Succinate => Succinyl-CoA. ATP + Succinate + CoA <=> ADP + Orthophosphate + Succinyl-CoA (R00405, EC 6.2.1.5). Catalysed by succinyl-CoA synthetase alpha subunit: sucD (HGI30_12480); succinyl-CoA synthetase beta subunit: sucC (HGI30_12485).
8. Succinyl-CoA => 2-Oxoglutarate. 2 Reduced ferredoxin + Succinyl-CoA + CO2 + 2 H+ <=> 2 Oxidized ferredoxin + 2-Oxoglutarate + CoA (R01197, EC 1.2.7.11, 1.2.7.3). Catalysed by 2-oxoglutarate/2-oxoacid ferredoxin oxidoreductase subunit alpha: HGI30_12025; 2-oxoglutarate/2-oxoacid ferredoxin oxidoreductase subunit beta: HGI30_12020.
9. 2-Oxoglutarate => Isocitrate. Isocitrate + NADP+ <=> 2-Oxoglutarate + CO2 + NADPH + H+ (R00267, EC 1.1.1.42). Catalysed by isocitrate dehydrogenase: icd (HGI30_16400).
10. Isocitrate => cis-Aconitate. Isocitrate <=> cis-Aconitate + H2O (R01900, EC 4.2.1.3). Catalysed by aconitate hydratase: acnA (HGI30_05060).
11. cis-Aconitate => Citrate. Citrate <=> cis-Aconitate + H2O (R01325, EC 4.2.1.3). Catalysed by aconitate hydratase: acnA.
12. Citrate => (3S)-Citryl-CoA. Reaction R01322. No gene is listed for this step.
13. (3S)-Citryl-CoA => Oxaloacetate + Acetyl-CoA. Reaction R00354. No gene is listed for this step.

Further reactions
Acetyl-CoA => Malonyl-CoA. ATP + Acetyl-CoA + HCO3- <=> ADP + Orthophosphate + Malonyl-CoA (R00742, EC 6.4.1.2). Catalysed by acetyl-CoA carboxylase, biotin carboxylase subunit: accC (HGI30_09635); acetyl-CoA carboxylase carboxyl transferase subunit alpha: HGI30_16445; acetyl-CoA carboxylase carboxyl transferase subunit beta: HGI30_16450; acetyl-CoA carboxylase biotin carboxyl carrier protein: accB (HGI30_09630).
Acetoacetyl-CoA => Acetyl-CoA. 2 Acetyl-CoA <=> CoA + Acetoacetyl-CoA (R00238, EC 2.3.1.9). Catalysed by acetyl-CoA C-acetyltransferase: HGI30_00805.
10-Formyltetrahydrofolate => 5,10-Methenyltetrahydrofolate. 5,10-Methenyltetrahydrofolate + H2O <=> 10-Formyltetrahydrofolate + H+ (R01655, EC 3.5.4.9). Catalysed by methylenetetrahydrofolate dehydrogenase (NADP+) / methenyltetrahydrofolate cyclohydrolase: folD (HGI30_09660).
5,10-Methenyltetrahydrofolate => 5,10-Methylenetetrahydrofolate. 5,10-Methylenetetrahydrofolate + NADP+ <=> 5,10-Methenyltetrahydrofolate + NADPH (R01220, EC 1.5.1.5). Catalysed by methylenetetrahydrofolate dehydrogenase (NADP+) / methenyltetrahydrofolate cyclohydrolase: folD.
Acetate => Acetyl-CoA. ATP + Acetate + CoA <=> AMP + Diphosphate + Acetyl-CoA (R00235, EC 6.2.1.1). Catalysed by acetyl-CoA synthetase: acsA (HGI30_13110).

The pathway described above: Carbon fixation pathways in prokaryotes - Paenibacillus albicereus
KEGG pathway palr00720
Class: Metabolism > Energy metabolism

Modules complete in this genome
Phosphate acetyltransferase-acetate kinase pathway, acetyl-CoA => acetate (M00579)
